# Phytohormone action > brassinosteroid > biosynthesis > 3-epi-6-deoxocathasterone 23-monooxygenase

Organism: Coffea canephora
Source: MapMan bin assignment (PLAZA 5.0)

Genes assigned to this bin (2):
- Cc04_g02020
- Cc07_g10170

Identifier: 11.3.1.4
Parent bin: Phytohormone action > brassinosteroid > biosynthesis
